Organism: Secale cereale
Source: MapMan bin assignment (PLAZA 5.0)

Genes assigned to this bin (1):
- GWHGASIY037758

MapMan bin: Photosynthesis > calvin cycle > phosphopentose epimerase
Identifier: 1.2.10
Parent bin: Photosynthesis > calvin cycle
